KBase model GCF_000238995.1: Nicotinate and nicotinamide metabolism
Organism: Mycoplasma haemocanis str. Illinois
9 reactions and 4 genes.
The model file names no subsystems; reactions are grouped by the subsystem or pathway that their identifiers have in BiGG, VMH, KEGG or MetaCyc, so a group may be only a fragment of its pathway.

1. N-Ribosylnicotinamide:orthophosphate ribosyltransferase (rxn01646_c0), EC 2.4.2.1
   Phosphate + N-Ribosylnicotinamide <=> H+ + Nicotinamide + Ribose 1-phosphate  (cytosol)
   Genes: MHC_RS01025
   KEGG R02294

2. NAD+ glycohydrolase (rxn00075_c0), EC 3.2.2.5, 3.2.2.6
   H+ + Nicotinamide + ADPribose => H2O + NAD  (cytosol)
   KEGG R00102

3. Nicotinate D-ribonucleoside:orthophosphate ribosyltransferase (rxn01647_c0), EC 2.4.2.1
   Phosphate + Nicotinate D-ribonucleoside <=> H+ + Niacin + Ribose 1-phosphate  (cytosol)
   Genes: MHC_RS01025
   KEGG R02295

4. Nicotinamide amidohydrolase (rxn00938_c0), EC 3.5.1.19, 3.5.1.4
   NH3 + Niacin => H2O + Nicotinamide  (cytosol)
   KEGG R01268

5. ATP:NAD+ 2'-phosphotransferase (rxn00077_c0), EC 2.7.1.23
   ATP + NAD <=> NADP + ADP + H+  (cytosol)
   Genes: MHC_RS05835
   KEGG R00104

6. glycerone phosphate:iminosuccinate alkyltransferase (cyclizing) (rxn02988_c0), EC 2.5.1.72
   Glycerone-phosphate + Iminoaspartate => 2 H2O + Phosphate + Quinolinate  (cytosol)
   KEGG R04292

7. Nicotinate-nucleotide:pyrophosphate phosphoribosyltransferase (carboxylating) (rxn02402_c0), EC 2.4.2.19
   H+ + PRPP + Quinolinate => CO2 + PPi + Nicotinate ribonucleotide  (cytosol)
   KEGG R03348

8. ATP:nicotinamide-nucleotide adenylyltransferase (rxn02155_c0), EC 2.7.7.1, 2.7.7.18
   ATP + Nicotinate ribonucleotide <=> PPi + Deamido-NAD  (cytosol)
   Genes: MHC_RS00230 and MHC_RS04545
   KEGG R03005

9. deamido-NAD+:ammonia ligase (AMP-forming) (rxn00138_c0), EC 6.3.1.5, 6.3.5.1
   ATP + NH3 + Deamido-NAD => NAD + PPi + AMP + 2 H+  (cytosol)
   KEGG R00189

Genes: MHC_RS00230, MHC_RS04545, MHC_RS01025, MHC_RS05835